Pathway: Styrene degradation - Thalassolituus hydrocarboniclasticus
KEGG pathway twan00643
Organism: Thalassolituus hydrocarboniclasticus (Prokaryotes > Bacteria > other Gammaproteobacteria > Thalassolituus)
Genes are placed on KEGG's reference pathway by orthology. The organism may not use every step.
Only part of this genome's gene assignments is listed here.
Class: Metabolism > Xenobiotics biodegradation and metabolism

[Reactions]
* Lactoyl-CoA => (S)-Lactate. Lactoyl-CoA + Acetate <=> (S)-Lactate + Acetyl-CoA (R05508, EC 2.8.3.1). Catalysed by propionate CoA-transferase: HUF19_16685.
